Chorismate biosynthesis in Mesorhizobium plurifarium

Class: Metabolic intermediate biosynthesis. Proteins placed by automatic annotation (unreviewed entries).

Sub-pathway: chorismate from D-erythrose 4-phosphate and phosphoenolpyruvate
Step 1 of 7: 3-deoxy-7-phosphoheptulonate synthase (EC 2.5.1.54). Genes: aroG (MPL3356_30170, A0A090DYD3)
  D-erythrose 4-phosphate + phosphoenolpyruvate + H2O = 7-phospho-2-dehydro-3-deoxy-D-arabino-heptonate + phosphate [RHEA:14717]
Step 3 of 7: 3-dehydroquinate dehydratase (EC 4.2.1.10). Genes: aroQ (MPL3356_230131, A0A090DM02)
  3-dehydroquinate = 3-dehydroshikimate + H2O [RHEA:21096]
Step 4 of 7: shikimate dehydrogenase (NADP(+)) (EC 1.1.1.25). Genes: MPL3356_300090 (A0A090DSH5), aroE (MPL3356_70121, A0A090G9I9)
  shikimate + NADP(+) = 3-dehydroshikimate + NADPH + H(+) [RHEA:17737]
Step 5 of 7: shikimate kinase (EC 2.7.1.71). Genes: aroK (MPL3356_150325, A0A090DFA3), aroK (MPL3356_150320, A0A090DKE2), aroK (MPL3356_440001, A0A090EBA7)
  shikimate + ATP = 3-phosphoshikimate + ADP + H(+) [RHEA:13121]
Step 6 of 7: 3-phosphoshikimate 1-carboxyvinyltransferase (EC 2.5.1.19). Genes: aroA (MPL3356_170042, A0A090DGR2)
  3-phosphoshikimate + phosphoenolpyruvate = 5-O-(1-carboxyvinyl)-3-phosphoshikimate + phosphate [RHEA:21256]
Step 7 of 7: chorismate synthase (EC 4.2.3.5). Genes: aroC (MPL3356_90036, A0A090GD31)
  5-O-(1-carboxyvinyl)-3-phosphoshikimate = chorismate + phosphate [RHEA:21020]
